Nutrient uptake > phosphorus assimilation > phosphate uptake > phosphate transporter trafficking factor (PHF1)
Miscanthus sinensis, MapMan bin assignment (PLAZA 5.0)

Identifier: 25.3.2.3
Parent bin: Nutrient uptake > phosphorus assimilation > phosphate uptake

Genes assigned to this bin (4):
- Misin01G046900
- Misin02G031000
- Misin03G052600
- Misin04G062000
